phaeogem Pelvetia canaliculata, a genome-scale metabolic model of Pelvetia canaliculata: subsystems with one or two reactions (part 9 of 15)

4-sulfocatechol degradation
1. rxn03720 (RXN-9733)
   4-sulfomuconolactone + H2O → 2-maleylacetate + sulfite + 2 H+  (cytosol)
   Genes: P_canaliculata_contig4250_16308_1
2. 3-oxoadipate:NAD+ oxidoreductase (MALEYLACETATE-REDUCTASE-RXN)
   2-maleylacetate + NAD(P)H + H+ → 3-oxoadipate + NAD(P)+  (cytosol)
   Genes: P_canaliculata_contig7956_21637_1

gamma-resorcylate degradation I
1. 3-oxoadipate:NAD+ oxidoreductase (MALEYLACETATE-REDUCTASE-RXN)
   2-maleylacetate + NAD(P)H + H+ → 3-oxoadipate + NAD(P)+  (cytosol)
   Genes: P_canaliculata_contig7956_21637_1

gentisate degradation I
1. 3-Maleylpyruvate cis-trans-isomerase (MALEYLPYRUVATE-ISOMERASE-RXN)
   3-maleylpyruvate → 3-fumarylpyruvate  (cytosol)
   Genes: P_canaliculata_contig113026_1675_1
2. 3-Fumarylpyruvate acylhydrolase (RXN-10445)
   3-fumarylpyruvate + H2O → H+ + fumarate + pyruvate  (cytosol)
   Genes: (P_canaliculata_contig3508_14728_1) or (P_canaliculata_contig1513_6461_1) or (P_canaliculata_contig139351_5058_1)

5-nitroanthranilate degradation
1. 3-Maleylpyruvate cis-trans-isomerase (MALEYLPYRUVATE-ISOMERASE-RXN)
   3-maleylpyruvate → 3-fumarylpyruvate  (cytosol)
   Genes: P_canaliculata_contig113026_1675_1
2. 3-Fumarylpyruvate acylhydrolase (RXN-10445)
   3-fumarylpyruvate + H2O → H+ + fumarate + pyruvate  (cytosol)
   Genes: (P_canaliculata_contig3508_14728_1) or (P_canaliculata_contig1513_6461_1) or (P_canaliculata_contig139351_5058_1)

fatty acid biosynthesis (plant mitochondria)
1. RXN-12359
   malonate + CoA + ATP → malonyl-CoA + AMP + diphosphate  (cytosol)
   Genes: P_canaliculata_contig70_20486_1
2. malonyl-ACP:[acyl-carrier-protein] transferase (MALONYL-COA-ACP-TRANSACYL-RXN)
   malonyl-CoA + a soluble [acyl-carrier protein] → CoA + a malonyl-[acp]  (cytosol)
   Genes: (P_canaliculata_contig258_12181_1) or (P_canaliculata_contig3791_15367_1) or (P_canaliculata_contig1286_3701_1) or (P_canaliculata_contig12_2593_1) or (P_canaliculata_contig148610_6144_1) or (P_canaliculata_contig12_2592_1) or (P_canaliculata_contig126179_3427_1)

mupirocin biosynthesis
1. malonyl-ACP:[acyl-carrier-protein] transferase (MALONYL-COA-ACP-TRANSACYL-RXN)
   malonyl-CoA + a soluble [acyl-carrier protein] → CoA + a malonyl-[acp]  (cytosol)
   Genes: (P_canaliculata_contig258_12181_1) or (P_canaliculata_contig3791_15367_1) or (P_canaliculata_contig1286_3701_1) or (P_canaliculata_contig12_2593_1) or (P_canaliculata_contig148610_6144_1) or (P_canaliculata_contig12_2592_1) or (P_canaliculata_contig126179_3427_1)

tetracenomycin C biosynthesis
1. Malonyl-CoA carboxy-lyase (MALONYL-COA-DECARBOXYLASE-RXN)
   H+ + malonyl-CoA → CO2 + acetyl-CoA  (cytosol)
   Genes: (P_canaliculata_contig133_4251_1) or (P_canaliculata_contig63569_19728_1) or (P_canaliculata_contig34597_14624_1 and P_canaliculata_contig63569_19728_1 and P_canaliculata_contig24481_11701_1 and P_canaliculata_contig133_4251_1) or (P_canaliculata_contig34597_14624_1 and P_canaliculata_contig63569_19728_1)

glycolate and glyoxylate degradation II
1. L-Malate glyoxylate-lyase (CoA-acetylating) (MALSYN-RXN)
   acetyl-CoA + H2O + glyoxylate → H+ + (S)-malate + CoA  (cytosol)
   Genes: P_canaliculata_contig40149_15823_1

PWY3O-1743
1. mannokinase (MANNKIN-RXN)
   D-Mannose + ATP → D-mannopyranose 6-phosphate + ADP + H+  (cytosol)
   Genes: (P_canaliculata_contig2589_12209_1 and P_canaliculata_contig12042_2650_1) or (P_canaliculata_contig8_21685_1)
2. D-mannose-6-phosphate aldose-ketose-isomerase (MANNPISOM-RXN)
   D-mannopyranose 6-phosphate ⇌ β-D-fructofuranose 6-phosphate  (cytosol)
   Genes: (P_canaliculata_contig27344_12667_1) or (P_canaliculata_contig11260_1623_1) or (P_canaliculata_contig8315_22108_1) or (P_canaliculata_contig11260_1623_1 and P_canaliculata_contig27344_12667_1 and P_canaliculata_contig8315_22108_1) or (P_canaliculata_contig1889_9524_1) or (P_canaliculata_contig143402_5577_1)

CMP-2-keto-3-deoxy-D-glycero-D-galacto-nononate biosynthesis
1. mannokinase (MANNKIN-RXN)
   D-Mannose + ATP → D-mannopyranose 6-phosphate + ADP + H+  (cytosol)
   Genes: (P_canaliculata_contig2589_12209_1 and P_canaliculata_contig12042_2650_1) or (P_canaliculata_contig8_21685_1)

mannitol degradation I
1. D-Mannitol-1-phosphate:NAD+ 5-oxidoreductase (MANNPDEHYDROG-RXN)
   D-mannitol 1-phosphate + NAD+ ⇌ H+ + β-D-fructofuranose 6-phosphate + NADH  (cytosol)
   Genes: (P_canaliculata_contig372_15216_1) or (P_canaliculata_contig13780_4857_1)

beta-1,4-D-mannosyl-N-acetyl-D-glucosamine degradation
1. D-Mannose 6-phosphate 1,6-phosphomutase (PHOSMANMUT-RXN)
   α-D-mannose 1-phosphate ⇌ D-mannopyranose 6-phosphate  (cytosol)
   Genes: (P_canaliculata_contig5042_17774_1) or (P_canaliculata_contig10038_98_1) or (P_canaliculata_contig269_12510_1) or (P_canaliculata_contig5042_17774_1 and P_canaliculata_contig269_12510_1) or (P_canaliculata_contig1837_9285_1) or (P_canaliculata_contig1855_9349_1)
2. D-mannose-6-phosphate aldose-ketose-isomerase (MANNPISOM-RXN)
   D-mannopyranose 6-phosphate ⇌ β-D-fructofuranose 6-phosphate  (cytosol)
   Genes: (P_canaliculata_contig27344_12667_1) or (P_canaliculata_contig11260_1623_1) or (P_canaliculata_contig8315_22108_1) or (P_canaliculata_contig11260_1623_1 and P_canaliculata_contig27344_12667_1 and P_canaliculata_contig8315_22108_1) or (P_canaliculata_contig1889_9524_1) or (P_canaliculata_contig143402_5577_1)

mannitol biosynthesis
1. D-mannose-6-phosphate aldose-ketose-isomerase (MANNPISOM-RXN)
   D-mannopyranose 6-phosphate ⇌ β-D-fructofuranose 6-phosphate  (cytosol)
   Genes: (P_canaliculata_contig27344_12667_1) or (P_canaliculata_contig11260_1623_1) or (P_canaliculata_contig8315_22108_1) or (P_canaliculata_contig11260_1623_1 and P_canaliculata_contig27344_12667_1 and P_canaliculata_contig8315_22108_1) or (P_canaliculata_contig1889_9524_1) or (P_canaliculata_contig143402_5577_1)

D-mannose degradation I
1. D-mannose-6-phosphate aldose-ketose-isomerase (MANNPISOM-RXN)
   D-mannopyranose 6-phosphate ⇌ β-D-fructofuranose 6-phosphate  (cytosol)
   Genes: (P_canaliculata_contig27344_12667_1) or (P_canaliculata_contig11260_1623_1) or (P_canaliculata_contig8315_22108_1) or (P_canaliculata_contig11260_1623_1 and P_canaliculata_contig27344_12667_1 and P_canaliculata_contig8315_22108_1) or (P_canaliculata_contig1889_9524_1) or (P_canaliculata_contig143402_5577_1)

L-cysteine degradation III
1. 3-mercaptopyruvate:cyanide sulfurtransferase (MERCAPYSTRANS-RXN)
   a reduced thioredoxin + 2-oxo-3-sulfanylpropanoate → pyruvate + hydrogen sulfide + an oxidized thioredoxin  (cytosol)
   Genes: (P_canaliculata_contig2209_10861_1) or (P_canaliculata_contig1738_8790_1) or (P_canaliculata_contig876_22615_1) or (P_canaliculata_contig8858_22719_1) or (P_canaliculata_contig7067_20574_1) or (P_canaliculata_contig149942_6286_1)

dimethyl sulfide biosynthesis from methionine
1. L-Methionine methanethiol-lyase (deaminating) (METHIONINE-GAMMA-LYASE-RXN)
   L-methionine + H2O → methanethiol + 2-oxobutanoate + ammonium  (cytosol)
   Genes: P_canaliculata_contig430_16418_1

S-methyl-L-methionine cycle
1. S-Adenosyl-L-methionine:L-methionine S-methyltransferase (METHIONINE-S-METHYLTRANSFERASE-RXN)
   S-adenosyl-L-methionine + L-methionine → S-adenosyl-L-homocysteine + S-methyl-L-methionine  (cytosol)
   Genes: P_canaliculata_contig53_18179_1
2. Homocysteine Methyltransferase (MMUM-RXN)
   S-methyl-L-methionine + L-homocysteine → H+ + 2 L-methionine  (cytosol)
   Genes: (P_canaliculata_contig3233_14089_1) or (P_canaliculata_contig7821_21509_1 and P_canaliculata_contig40609_15905_1) or (P_canaliculata_contig7821_21509_1) or (P_canaliculata_contig40609_15905_1)

dimethylsulfoniopropanoate biosynthesis I (Wollastonia)
1. S-Adenosyl-L-methionine:L-methionine S-methyltransferase (METHIONINE-S-METHYLTRANSFERASE-RXN)
   S-adenosyl-L-methionine + L-methionine → S-adenosyl-L-homocysteine + S-methyl-L-methionine  (cytosol)
   Genes: P_canaliculata_contig53_18179_1
2. RXN-9758
   dimethyl(3-oxopropyl)sulfanium + H2O + NAD+ → dimethylsulfoniopropanoate + NADH + 2 H+  (cytosol)
   Genes: P_canaliculata_contig3567_14855_1

dimethylsulfoniopropanoate biosynthesis II (Spartina)
1. S-Adenosyl-L-methionine:L-methionine S-methyltransferase (METHIONINE-S-METHYLTRANSFERASE-RXN)
   S-adenosyl-L-methionine + L-methionine → S-adenosyl-L-homocysteine + S-methyl-L-methionine  (cytosol)
   Genes: P_canaliculata_contig53_18179_1
2. RXN-9758
   dimethyl(3-oxopropyl)sulfanium + H2O + NAD+ → dimethylsulfoniopropanoate + NADH + 2 H+  (cytosol)
   Genes: P_canaliculata_contig3567_14855_1

methylamine degradation II
1. N-methyl-L-glutamate:(acceptor) oxidoreductase (demethylating) (METHYLGUTAMATE-DEHYDROGENASE-RXN)
   H2O + an oxidized electron carrier + N-methyl-L-glutamate → L-glutamate + a reduced two electron carrier + formaldehyde  (cytosol)
   Genes: P_canaliculata_contig135763_4589_1
2. N-methyl-L-glutamate synthase (RXN-12902)
   N5-methyl-L-glutamine + L-glutamate + H2O ⇌ L-glutamate + N-methyl-L-glutamate + ammonium  (cytosol)
   Genes: P_canaliculata_contig158852_7299_1

propanoyl CoA degradation I
1. (R)-2-Methyl-3-oxopropanoyl-CoA CoA-carbonylmutase (METHYLMALONYL-COA-MUT-RXN)
   (R)-methylmalonyl-CoA ⇌ succinyl-CoA  (cytosol)
   Genes: P_canaliculata_contig136379_4674_1
2. Propanoyl-CoA:carbon-dioxide ligase (ADP-forming) (PROPIONYL-COA-CARBOXY-RXN)
   ATP + propanoyl-CoA + hydrogencarbonate ⇌ H+ + (S)-methylmalonyl-CoA + phosphate + ADP  (cytosol)
   Genes: (P_canaliculata_contig22668_11057_1) or (P_canaliculata_contig11909_2455_1) or (P_canaliculata_contig45048_16842_1) or (P_canaliculata_contig146229_5861_1 and P_canaliculata_contig11909_2455_1) or (P_canaliculata_contig384_15462_1) or (P_canaliculata_contig95_23518_1) or (P_canaliculata_contig142078_5402_1) or (P_canaliculata_contig22668_11057_1 and P_canaliculata_contig95_23518_1) or (P_canaliculata_contig134341_4410_1)

conversion of succinate to propanoate
1. (R)-2-Methyl-3-oxopropanoyl-CoA CoA-carbonylmutase (METHYLMALONYL-COA-MUT-RXN)
   (R)-methylmalonyl-CoA ⇌ succinyl-CoA  (cytosol)
   Genes: P_canaliculata_contig136379_4674_1

S-methyl-5'-thioadenosine degradation IV
1. Methylthioadenosine methylthioribohydrolase (METHYLTHIOADENOSINE-NUCLEOSIDASE-RXN)
   S-methyl-5'-thioadenosine + H2O → 5-(methylsulfanyl)-D-ribose + adenine  (cytosol)
   Genes: P_canaliculata_contig4466_16744_1

mRNA capping I
1. GTP:mRNA guanylyltransferase (MRNA-GUANYLYLTRANSFERASE-RXN)
   a diphospho-5'-ribonucleotide-[mRNA] + GTP + H+ → a 5'-(5'-triphosphoguanosine)-(nucleotide)-[mRNA] + diphosphate  (cytosol)
   Genes: (P_canaliculata_contig12079_2699_1) or (P_canaliculata_contig40147_15822_1) or (P_canaliculata_contig141380_5330_1) or (P_canaliculata_contig224_10984_1)
2. S-adenosyl-L-methionine:mRNA (guanine-7-N-)-methyltransferase (MRNA-GUANINE-N7--METHYLTRANSFERASE-RXN)
   S-adenosyl-L-methionine + a 5'-(5'-triphosphoguanosine)-(nucleotide)-[mRNA] → S-adenosyl-L-homocysteine + a 5'-(N7-methyl 5'-triphosphoguanosine)-(ribonucleotide)-[mRNA]  (cytosol)
   Genes: P_canaliculata_contig16061_7506_1 and P_canaliculata_contig6962_20431_1

myo-inositol biosynthesis
1. 1D-myo-inositol-3-phosphate lyase (isomerizing) (MYO-INOSITOL-1-PHOSPHATE-SYNTHASE-RXN)
   D-glucopyranose 6-phosphate → 1D-myo-inositol 3-monophosphate  (cytosol)
   Genes: (P_canaliculata_contig4344_16508_1) or (P_canaliculata_contig9707_23790_1) or (P_canaliculata_contig70154_20504_1) or (P_canaliculata_contig9707_23790_1 and P_canaliculata_contig70154_20504_1) or (P_canaliculata_contig4344_16508_1 and P_canaliculata_contig2888_13152_1) or (P_canaliculata_contig2888_13152_1)
2. 1D-myo-Inositol 3-phosphate phosphahydrolase (MYO-INOSITOL-1OR-4-MONOPHOSPHATASE-RXN)
   1D-myo-inositol 3-monophosphate + H2O → phosphate + myo-inositol  (cytosol)
   Genes: (P_canaliculata_contig779_21478_1) or (P_canaliculata_contig8609_22449_1) or (P_canaliculata_contig6174_19470_1) or (P_canaliculata_contig5217_18074_1) or (P_canaliculata_contig13521_4523_1) or (P_canaliculata_contig13521_4522_1 and P_canaliculata_contig13521_4523_1) or (P_canaliculata_contig4270_16337_1) or (P_canaliculata_contig14797_6061_1) or (P_canaliculata_contig60977_19386_1)

mycothiol biosynthesis
1. 1D-myo-inositol-3-phosphate lyase (isomerizing) (MYO-INOSITOL-1-PHOSPHATE-SYNTHASE-RXN)
   D-glucopyranose 6-phosphate → 1D-myo-inositol 3-monophosphate  (cytosol)
   Genes: (P_canaliculata_contig4344_16508_1) or (P_canaliculata_contig9707_23790_1) or (P_canaliculata_contig70154_20504_1) or (P_canaliculata_contig9707_23790_1 and P_canaliculata_contig70154_20504_1) or (P_canaliculata_contig4344_16508_1 and P_canaliculata_contig2888_13152_1) or (P_canaliculata_contig2888_13152_1)

phosphatidylinositol biosynthesis I (bacteria)
1. 1D-myo-inositol-3-phosphate lyase (isomerizing) (MYO-INOSITOL-1-PHOSPHATE-SYNTHASE-RXN)
   D-glucopyranose 6-phosphate → 1D-myo-inositol 3-monophosphate  (cytosol)
   Genes: (P_canaliculata_contig4344_16508_1) or (P_canaliculata_contig9707_23790_1) or (P_canaliculata_contig70154_20504_1) or (P_canaliculata_contig9707_23790_1 and P_canaliculata_contig70154_20504_1) or (P_canaliculata_contig4344_16508_1 and P_canaliculata_contig2888_13152_1) or (P_canaliculata_contig2888_13152_1)
2. phosphatidylinositol-3-phosphatase (PHOSPHATIDYLINOSITOL-3-PHOSPHATASE-RXN)
   a 1-phosphatidyl-1D-myo-inositol 3-phosphate + H2O → a 1-phosphatidyl-1D-myo-inositol + phosphate  (cytosol)
   Genes: (P_canaliculata_contig46360_17054_1) or (P_canaliculata_contig1896_9548_1) or (P_canaliculata_contig976_23857_1 and P_canaliculata_contig18423_9300_1) or (P_canaliculata_contig14244_5454_1) or (P_canaliculata_contig3415_14538_1) or (P_canaliculata_contig9979_24096_1) or (P_canaliculata_contig81_21851_1) or (P_canaliculata_contig3554_14825_1) or (P_canaliculata_contig20206_10138_1) or (P_canaliculata_contig18423_9300_1) or (P_canaliculata_contig976_23857_1) or (P_canaliculata_contig20206_10138_1 and P_canaliculata_contig760_21212_1) or (P_canaliculata_contig569_18727_1 and P_canaliculata_contig14244_5454_1) or (P_canaliculata_contig569_18727_1) or (P_canaliculata_contig2505_11952_1) or (P_canaliculata_contig42410_16297_1) or (P_canaliculata_contig5785_18860_1) or (P_canaliculata_contig6636_20051_1) or (P_canaliculata_contig1953_9788_1) or (P_canaliculata_contig2589_12205_1)

streptomycin biosynthesis
1. myo-Inositol:NAD+ 2-oxidoreductase (MYO-INOSITOL-2-DEHYDROGENASE-RXN)
   myo-inositol + NAD+ ⇌ scyllo-inosose + NADH + H+  (cytosol)
   Genes: P_canaliculata_contig1106_1386_1
2. alpha-D-Glucose 1-phosphate 1,6-phosphomutase (PHOSPHOGLUCMUT-RXN)
   α-D-glucopyranose 1-phosphate ⇌ D-glucopyranose 6-phosphate  (cytosol)
   Genes: (P_canaliculata_contig1855_9349_1) or (P_canaliculata_contig8838_22693_1) or (P_canaliculata_contig1860_9387_1) or (P_canaliculata_contig36_14936_1) or (P_canaliculata_contig10038_98_1) or (P_canaliculata_contig8_21696_1) or (P_canaliculata_contig8_21686_1) or (P_canaliculata_contig143_5518_1 and P_canaliculata_contig1860_9387_1) or (P_canaliculata_contig1837_9285_1)

myo-, chiro- and scyllo-inositol degradation
1. myo-Inositol:NAD+ 2-oxidoreductase (MYO-INOSITOL-2-DEHYDROGENASE-RXN)
   myo-inositol + NAD+ ⇌ scyllo-inosose + NADH + H+  (cytosol)
   Genes: P_canaliculata_contig1106_1386_1

myo-inositol degradation II
1. myo-Inositol:NAD+ 2-oxidoreductase (MYO-INOSITOL-2-DEHYDROGENASE-RXN)
   myo-inositol + NAD+ ⇌ scyllo-inosose + NADH + H+  (cytosol)
   Genes: P_canaliculata_contig1106_1386_1

chitin derivatives degradation
1. N-acetylglucosamine kinase (N-ACETYLGLUCOSAMINE-KINASE-RXN)
   N-Acetyl-D-glucosamine + ATP → N-acetyl-D-glucosamine 6-phosphate + H+ + ADP  (cytosol)
   Genes: P_canaliculata_contig8_21685_1
2. N-Acetyl-D-glucosamine 1-phosphate 1,6-phosphomutase (PHOSACETYLGLUCOSAMINEMUT-RXN)
   N-acetyl-D-glucosamine 6-phosphate ⇌ N-acetyl-α-D-glucosamine 1-phosphate  (cytosol)
   Genes: (P_canaliculata_contig6800_20243_1) or (P_canaliculata_contig8_21686_1)

N-acetylglucosamine degradation II
1. N-acetylglucosamine kinase (N-ACETYLGLUCOSAMINE-KINASE-RXN)
   N-Acetyl-D-glucosamine + ATP → N-acetyl-D-glucosamine 6-phosphate + H+ + ADP  (cytosol)
   Genes: P_canaliculata_contig8_21685_1

peptidoglycan biosynthesis I (meso-diaminopimelate containing)
1. UDP-N-acetylmuramoyl-L-alanyl-D-glutamyl-meso-2,6-diaminopimelyl-D-alanyl-D-alanine:undecaprenyl-phosphate transferase (PHOSNACMURPENTATRANS-RXN)
   UDP-N-acetyl-α-D-muramoyl-L-alanyl-γ-D-glutamyl-meso-2,6-diaminopimeloyl-D-alanyl-D-alanine + di-trans,octa-cis-undecaprenyl phosphate → Und-PP-Mur2Ac-L-Ala-γ-D-Glu-DAP-D-Ala-D-Ala + UMP  (cytosol)
   Genes: (P_canaliculata_contig60561_19335_1 and P_canaliculata_contig20472_10253_1) or (P_canaliculata_contig148629_6145_1)
2. UDP-N-acetyl-D-glucosamine:N-acetylmuramoyl-L-alanyl-D-glutamyl-meso-2,6-diaminopimelyl-D-alanyl-D-alanine-diphosphoundecaprenol 4-β-N-acetylglucosaminlytransferase (NACGLCTRANS-RXN)
   Und-PP-Mur2Ac-L-Ala-γ-D-Glu-DAP-D-Ala-D-Ala + UDP-N-acetyl-α-D-glucosamine ⇌ H+ + β-D-GlcNAc-(1→4)-Mur2Ac(oyl-L-Ala-γ-D-Glu-DAP-D-Ala-D-Ala)-PP-Und + UDP  (cytosol)
   Genes: P_canaliculata_contig123219_3049_1

NAD phosphorylation and dephosphorylation
1. ATP:NAD+ 2'-phosphotransferase (NAD-KIN-RXN)
   NAD+ + ATP → H+ + NADP+ + ADP  (cytosol)
   Genes: (P_canaliculata_contig5866_19015_1) or (P_canaliculata_contig12102_2748_1) or (P_canaliculata_contig30756_13702_1) or (P_canaliculata_contig1969_9867_1 and P_canaliculata_contig5866_19015_1 and P_canaliculata_contig12102_2748_1 and P_canaliculata_contig48_17371_1 and P_canaliculata_contig2077_10369_1) or (P_canaliculata_contig4231_16282_1) or (P_canaliculata_contig692_20389_1) or (P_canaliculata_contig36578_15085_1) or (P_canaliculata_contig9238_23223_1) or (P_canaliculata_contig11329_1708_1) or (P_canaliculata_contig29271_13278_1) or (P_canaliculata_contig160243_7473_1)
2. TRANS-RXN0-277.cp (TRANS-RXN0-277)
   NAD+ [cytosol] + H+ [cytosol] + NADPH [cytosol] ⇌ NADP+ [cytosol] + NADH [cytosol] + H+ [extracellular]
   Genes: P_canaliculata_contig16980_8489_1 and P_canaliculata_contig4379_16558_1

PWY-8148
1. ATP:NAD+ 2'-phosphotransferase (NAD-KIN-RXN)
   NAD+ + ATP → H+ + NADP+ + ADP  (cytosol)
   Genes: (P_canaliculata_contig5866_19015_1) or (P_canaliculata_contig12102_2748_1) or (P_canaliculata_contig30756_13702_1) or (P_canaliculata_contig1969_9867_1 and P_canaliculata_contig5866_19015_1 and P_canaliculata_contig12102_2748_1 and P_canaliculata_contig48_17371_1 and P_canaliculata_contig2077_10369_1) or (P_canaliculata_contig4231_16282_1) or (P_canaliculata_contig692_20389_1) or (P_canaliculata_contig36578_15085_1) or (P_canaliculata_contig9238_23223_1) or (P_canaliculata_contig11329_1708_1) or (P_canaliculata_contig29271_13278_1) or (P_canaliculata_contig160243_7473_1)

NAD phosphorylation and transhydrogenation
1. ATP:NAD+ 2'-phosphotransferase (NAD-KIN-RXN)
   NAD+ + ATP → H+ + NADP+ + ADP  (cytosol)
   Genes: (P_canaliculata_contig5866_19015_1) or (P_canaliculata_contig12102_2748_1) or (P_canaliculata_contig30756_13702_1) or (P_canaliculata_contig1969_9867_1 and P_canaliculata_contig5866_19015_1 and P_canaliculata_contig12102_2748_1 and P_canaliculata_contig48_17371_1 and P_canaliculata_contig2077_10369_1) or (P_canaliculata_contig4231_16282_1) or (P_canaliculata_contig692_20389_1) or (P_canaliculata_contig36578_15085_1) or (P_canaliculata_contig9238_23223_1) or (P_canaliculata_contig11329_1708_1) or (P_canaliculata_contig29271_13278_1) or (P_canaliculata_contig160243_7473_1)
2. TRANS-RXN0-277.cp (TRANS-RXN0-277)
   NAD+ [cytosol] + H+ [cytosol] + NADPH [cytosol] ⇌ NADP+ [cytosol] + NADH [cytosol] + H+ [extracellular]
   Genes: P_canaliculata_contig16980_8489_1 and P_canaliculata_contig4379_16558_1

NADH to cytochrome bd oxidase electron transfer I
1. NADH dehydrogenase (ubiquinone-8 ) (NADH-DEHYDROG-A-RXN)
   NADH [cytosol] + a ubiquinone [cytosol] + 5 H+ [cytosol] ⇌ 4 H+ [extracellular] + NAD+ [cytosol] + a ubiquinol [cytosol]
   Genes: (P_canaliculata_contig68560_20296_1 and P_canaliculata_contig278_12815_1) or (P_canaliculata_contig7060_20564_1) or (P_canaliculata_contig6812_20260_1 and P_canaliculata_contig278_12823_1) or (P_canaliculata_contig38148_15410_1) or (P_canaliculata_contig2275_11087_1) or (P_canaliculata_contig5723_18797_1 and P_canaliculata_contig122404_2949_1 and P_canaliculata_contig4731_17268_1) or (P_canaliculata_contig128438_3682_1 and P_canaliculata_contig91501_23116_1 and P_canaliculata_contig6091_19377_1 and P_canaliculata_contig9816_23915_1) or (P_canaliculata_contig1636_7795_1) or (P_canaliculata_contig19051_9613_1) or (P_canaliculata_contig63277_19699_1) or (P_canaliculata_contig430_16423_1 and P_canaliculata_contig35581_14835_1) or (P_canaliculata_contig84833_22283_1) or (P_canaliculata_contig470_17202_1) or (P_canaliculata_contig35581_14835_1) or (P_canaliculata_contig15804_7222_1) or (P_canaliculata_contig31705_13944_1) or (P_canaliculata_contig15689_7089_1) or (P_canaliculata_contig25285_12027_1) or (P_canaliculata_contig662_20034_1) or (P_canaliculata_contig132768_4223_1 and P_canaliculata_contig463_17043_1 and P_canaliculata_contig146295_5868_1) or (P_canaliculata_contig9816_23915_1) or (P_canaliculata_contig127664_3588_1) or (P_canaliculata_contig5723_18797_1) or (P_canaliculata_contig122404_2949_1) or (P_canaliculata_contig81606_21922_1) or (P_canaliculata_contig21990_10828_1) or (P_canaliculata_contig96403_23681_1) or (P_canaliculata_contig278_12819_1 and P_canaliculata_contig150945_6407_1 and P_canaliculata_contig119182_2465_1) or (P_canaliculata_contig163872_7830_1) or (P_canaliculata_contig53289_18205_1) or (P_canaliculata_contig90594_23000_1) or (P_canaliculata_contig132679_4212_1) or (P_canaliculata_contig4690_17165_1) or (P_canaliculata_contig53289_18204_1) or (P_canaliculata_contig21990_10828_1 and P_canaliculata_contig53289_18204_1) or (P_canaliculata_contig116582_2147_1 and P_canaliculata_contig106187_826_1) or (P_canaliculata_contig91501_23116_1) or (P_canaliculata_contig4_15752_1 and P_canaliculata_contig463_17039_1) or (P_canaliculata_contig140_5166_1) or (P_canaliculata_contig25285_12027_1 and P_canaliculata_contig7742_21403_1) or (P_canaliculata_contig6091_19377_1) or (P_canaliculata_contig127664_3588_1 and P_canaliculata_contig96403_23681_1) or (P_canaliculata_contig53289_18205_1 and P_canaliculata_contig85404_22349_1) or (P_canaliculata_contig111744_1527_1) or (P_canaliculata_contig9506_23524_1) or (P_canaliculata_contig5_17677_1) or (P_canaliculata_contig278_12822_1) or (P_canaliculata_contig278_12819_1 and P_canaliculata_contig119182_2465_1) or (P_canaliculata_contig2481_11825_1 and P_canaliculata_contig31705_13944_1) or (P_canaliculata_contig48000_17380_1 and P_canaliculata_contig6_19242_1) or (P_canaliculata_contig278_12814_1 and P_canaliculata_contig85445_22357_1) or (P_canaliculata_contig3018_13569_1 and P_canaliculata_contig15804_7222_1) or (P_canaliculata_contig98988_24015_1) or (P_canaliculata_contig85404_22349_1) or (P_canaliculata_contig20_10038_1) or (P_canaliculata_contig1692_8424_1) or (P_canaliculata_contig96827_23721_1) or (P_canaliculata_contig2_10034_1) or (P_canaliculata_contig128438_3682_1 and P_canaliculata_contig91501_23116_1 and P_canaliculata_contig6091_19377_1) or (P_canaliculata_contig105_684_1 and P_canaliculata_contig38148_15410_1) or (P_canaliculata_contig98423_23945_1) or (P_canaliculata_contig1471_5946_1) or (P_canaliculata_contig53289_18205_1 and P_canaliculata_contig278_12822_1 and P_canaliculata_contig85404_22349_1) or (P_canaliculata_contig96827_23721_1 and P_canaliculata_contig278_12817_1 and P_canaliculata_contig463_17041_1) or (P_canaliculata_contig56445_18654_1 and P_canaliculata_contig278_12814_1 and P_canaliculata_contig85445_22357_1) or (P_canaliculata_contig463_17039_1 and P_canaliculata_contig4_15752_1 and P_canaliculata_contig127664_3588_1 and P_canaliculata_contig96403_23681_1) or (P_canaliculata_contig278_12819_1 and P_canaliculata_contig150945_6407_1 and P_canaliculata_contig119182_2465_1 and P_canaliculata_contig6812_20258_1) or (P_canaliculata_contig601_19288_1) or (P_canaliculata_contig150945_6407_1) or (P_canaliculata_contig6812_20258_1) or (P_canaliculata_contig4731_17268_1) or (P_canaliculata_contig81606_21922_1 and P_canaliculata_contig63147_19683_1) or (P_canaliculata_contig163872_7830_1 and P_canaliculata_contig20_10038_1) or (P_canaliculata_contig5_17677_1 and P_canaliculata_contig14289_5500_1) or (P_canaliculata_contig222_10904_1) or (P_canaliculata_contig72_20746_1) or (P_canaliculata_contig58884_19055_1) or (P_canaliculata_contig2481_11825_1) or (P_canaliculata_contig44514_16714_1 and P_canaliculata_contig278_12824_1) or (P_canaliculata_contig169716_8482_1) or (P_canaliculata_contig10308_449_1) or (P_canaliculata_contig132768_4223_1) or (P_canaliculata_contig105_684_1) or (P_canaliculata_contig128438_3682_1) or (P_canaliculata_contig59_19089_1) or (P_canaliculata_contig7742_21403_1) or (P_canaliculata_contig14289_5500_1) or (P_canaliculata_contig278_12818_1) or (P_canaliculata_contig16598_8049_1) or (P_canaliculata_contig99288_24042_1) or (P_canaliculata_contig463_17040_1) or (P_canaliculata_contig146096_5839_1) or (P_canaliculata_contig111573_1510_1)

NADH to cytochrome bo oxidase electron transfer I
1. NADH dehydrogenase (ubiquinone-8 ) (NADH-DEHYDROG-A-RXN)
   NADH [cytosol] + a ubiquinone [cytosol] + 5 H+ [cytosol] ⇌ 4 H+ [extracellular] + NAD+ [cytosol] + a ubiquinol [cytosol]
   Genes: (P_canaliculata_contig68560_20296_1 and P_canaliculata_contig278_12815_1) or (P_canaliculata_contig7060_20564_1) or (P_canaliculata_contig6812_20260_1 and P_canaliculata_contig278_12823_1) or (P_canaliculata_contig38148_15410_1) or (P_canaliculata_contig2275_11087_1) or (P_canaliculata_contig5723_18797_1 and P_canaliculata_contig122404_2949_1 and P_canaliculata_contig4731_17268_1) or (P_canaliculata_contig128438_3682_1 and P_canaliculata_contig91501_23116_1 and P_canaliculata_contig6091_19377_1 and P_canaliculata_contig9816_23915_1) or (P_canaliculata_contig1636_7795_1) or (P_canaliculata_contig19051_9613_1) or (P_canaliculata_contig63277_19699_1) or (P_canaliculata_contig430_16423_1 and P_canaliculata_contig35581_14835_1) or (P_canaliculata_contig84833_22283_1) or (P_canaliculata_contig470_17202_1) or (P_canaliculata_contig35581_14835_1) or (P_canaliculata_contig15804_7222_1) or (P_canaliculata_contig31705_13944_1) or (P_canaliculata_contig15689_7089_1) or (P_canaliculata_contig25285_12027_1) or (P_canaliculata_contig662_20034_1) or (P_canaliculata_contig132768_4223_1 and P_canaliculata_contig463_17043_1 and P_canaliculata_contig146295_5868_1) or (P_canaliculata_contig9816_23915_1) or (P_canaliculata_contig127664_3588_1) or (P_canaliculata_contig5723_18797_1) or (P_canaliculata_contig122404_2949_1) or (P_canaliculata_contig81606_21922_1) or (P_canaliculata_contig21990_10828_1) or (P_canaliculata_contig96403_23681_1) or (P_canaliculata_contig278_12819_1 and P_canaliculata_contig150945_6407_1 and P_canaliculata_contig119182_2465_1) or (P_canaliculata_contig163872_7830_1) or (P_canaliculata_contig53289_18205_1) or (P_canaliculata_contig90594_23000_1) or (P_canaliculata_contig132679_4212_1) or (P_canaliculata_contig4690_17165_1) or (P_canaliculata_contig53289_18204_1) or (P_canaliculata_contig21990_10828_1 and P_canaliculata_contig53289_18204_1) or (P_canaliculata_contig116582_2147_1 and P_canaliculata_contig106187_826_1) or (P_canaliculata_contig91501_23116_1) or (P_canaliculata_contig4_15752_1 and P_canaliculata_contig463_17039_1) or (P_canaliculata_contig140_5166_1) or (P_canaliculata_contig25285_12027_1 and P_canaliculata_contig7742_21403_1) or (P_canaliculata_contig6091_19377_1) or (P_canaliculata_contig127664_3588_1 and P_canaliculata_contig96403_23681_1) or (P_canaliculata_contig53289_18205_1 and P_canaliculata_contig85404_22349_1) or (P_canaliculata_contig111744_1527_1) or (P_canaliculata_contig9506_23524_1) or (P_canaliculata_contig5_17677_1) or (P_canaliculata_contig278_12822_1) or (P_canaliculata_contig278_12819_1 and P_canaliculata_contig119182_2465_1) or (P_canaliculata_contig2481_11825_1 and P_canaliculata_contig31705_13944_1) or (P_canaliculata_contig48000_17380_1 and P_canaliculata_contig6_19242_1) or (P_canaliculata_contig278_12814_1 and P_canaliculata_contig85445_22357_1) or (P_canaliculata_contig3018_13569_1 and P_canaliculata_contig15804_7222_1) or (P_canaliculata_contig98988_24015_1) or (P_canaliculata_contig85404_22349_1) or (P_canaliculata_contig20_10038_1) or (P_canaliculata_contig1692_8424_1) or (P_canaliculata_contig96827_23721_1) or (P_canaliculata_contig2_10034_1) or (P_canaliculata_contig128438_3682_1 and P_canaliculata_contig91501_23116_1 and P_canaliculata_contig6091_19377_1) or (P_canaliculata_contig105_684_1 and P_canaliculata_contig38148_15410_1) or (P_canaliculata_contig98423_23945_1) or (P_canaliculata_contig1471_5946_1) or (P_canaliculata_contig53289_18205_1 and P_canaliculata_contig278_12822_1 and P_canaliculata_contig85404_22349_1) or (P_canaliculata_contig96827_23721_1 and P_canaliculata_contig278_12817_1 and P_canaliculata_contig463_17041_1) or (P_canaliculata_contig56445_18654_1 and P_canaliculata_contig278_12814_1 and P_canaliculata_contig85445_22357_1) or (P_canaliculata_contig463_17039_1 and P_canaliculata_contig4_15752_1 and P_canaliculata_contig127664_3588_1 and P_canaliculata_contig96403_23681_1) or (P_canaliculata_contig278_12819_1 and P_canaliculata_contig150945_6407_1 and P_canaliculata_contig119182_2465_1 and P_canaliculata_contig6812_20258_1) or (P_canaliculata_contig601_19288_1) or (P_canaliculata_contig150945_6407_1) or (P_canaliculata_contig6812_20258_1) or (P_canaliculata_contig4731_17268_1) or (P_canaliculata_contig81606_21922_1 and P_canaliculata_contig63147_19683_1) or (P_canaliculata_contig163872_7830_1 and P_canaliculata_contig20_10038_1) or (P_canaliculata_contig5_17677_1 and P_canaliculata_contig14289_5500_1) or (P_canaliculata_contig222_10904_1) or (P_canaliculata_contig72_20746_1) or (P_canaliculata_contig58884_19055_1) or (P_canaliculata_contig2481_11825_1) or (P_canaliculata_contig44514_16714_1 and P_canaliculata_contig278_12824_1) or (P_canaliculata_contig169716_8482_1) or (P_canaliculata_contig10308_449_1) or (P_canaliculata_contig132768_4223_1) or (P_canaliculata_contig105_684_1) or (P_canaliculata_contig128438_3682_1) or (P_canaliculata_contig59_19089_1) or (P_canaliculata_contig7742_21403_1) or (P_canaliculata_contig14289_5500_1) or (P_canaliculata_contig278_12818_1) or (P_canaliculata_contig16598_8049_1) or (P_canaliculata_contig99288_24042_1) or (P_canaliculata_contig463_17040_1) or (P_canaliculata_contig146096_5839_1) or (P_canaliculata_contig111573_1510_1)
2. cytochrome oxidase bd (RXN0-5268)
   dioxygen [cytosol] + 5 H+ [cytosol] + 2 a ubiquinol [cytosol] → 2 H2O [cytosol] + 2 a ubiquinone [cytosol] + 5 H+ [extracellular]
   Genes: P_canaliculata_contig161349_7589_1

menaquinol-4 biosynthesis II
1. NADH dehydrogenase (quinone) (NADH-DEHYDROGENASE-QUINONE-RXN)
   NADH + menadione + H+ → NAD+ + menadiol  (cytosol)
   Genes: (P_canaliculata_contig9506_23524_1) or (P_canaliculata_contig163872_7830_1 and P_canaliculata_contig20_10038_1) or (P_canaliculata_contig2275_11087_1) or (P_canaliculata_contig163872_7830_1) or (P_canaliculata_contig84833_22283_1) or (P_canaliculata_contig140_5166_1) or (P_canaliculata_contig96403_23681_1) or (P_canaliculata_contig132679_4212_1) or (P_canaliculata_contig35581_14835_1) or (P_canaliculata_contig15689_7089_1) or (P_canaliculata_contig470_17202_1) or (P_canaliculata_contig98988_24015_1) or (P_canaliculata_contig19051_9613_1) or (P_canaliculata_contig662_20034_1) or (P_canaliculata_contig25285_12027_1 and P_canaliculata_contig7742_21403_1)

NAD salvage pathway III (to nicotinamide riboside)
1. NAD+ phosphohydrolase (NADPYROPHOSPHAT-RXN)
   NAD+ + H2O → AMP + β-nicotinamide D-ribonucleotide + 2 H+  (cytosol)
   Genes: P_canaliculata_contig276_12749_1 and P_canaliculata_contig133752_4349_1
2. Nicotinamide ribonucleotide phosphohydrolase (RXN-5841)
   β-nicotinamide D-ribonucleotide + H2O → 1-(β-D ribofuranosyl)nicotinamide + phosphate  (cytosol)
   Genes: (P_canaliculata_contig16110_7560_1) or (P_canaliculata_contig39260_15620_1) or (P_canaliculata_contig13713_4784_1) or (P_canaliculata_contig43383_16491_1) or (P_canaliculata_contig18278_9244_1) or (P_canaliculata_contig439_16590_1) or (P_canaliculata_contig16491_7936_1) or (P_canaliculata_contig12_2590_1) or (P_canaliculata_contig7618_21246_1)

N-acetylneuraminate and N-acetylmannosamine degradation I
1. ATP:N-acyl-D-mannosamine 6-phosphotransferase (NANK-RXN)
   N-Acetyl-D-mannosamine + ATP → H+ + N-acetyl-D-mannosamine 6-phosphate + ADP  (cytosol)
   Genes: (P_canaliculata_contig29589_13378_1 and P_canaliculata_contig5341_18230_1) or (P_canaliculata_contig29589_13378_1) or (P_canaliculata_contig5341_18230_1)

CMP-N-acetylneuraminate biosynthesis I (eukaryotes)
1. ATP:N-acyl-D-mannosamine 6-phosphotransferase (NANK-RXN)
   N-Acetyl-D-mannosamine + ATP → H+ + N-acetyl-D-mannosamine 6-phosphate + ADP  (cytosol)
   Genes: (P_canaliculata_contig29589_13378_1 and P_canaliculata_contig5341_18230_1) or (P_canaliculata_contig29589_13378_1) or (P_canaliculata_contig5341_18230_1)
2. RXN-9987
   UDP-N-acetyl-α-D-glucosamine + H2O → N-acetyl-α-D-mannosamine + UDP + H+  (cytosol)
   Genes: (P_canaliculata_contig29589_13378_1 and P_canaliculata_contig5341_18230_1) or (P_canaliculata_contig29589_13378_1) or (P_canaliculata_contig5341_18230_1)

aromatic polyketides biosynthesis
1. rxn01178 (NARINGENIN-CHALCONE-SYNTHASE-RXN)
   (E)-4-coumaroyl-CoA + 3 H+ + 3 malonyl-CoA → naringenin chalcone + 3 CO2 + 4 CoA  (cytosol)
   Genes: (P_canaliculata_contig90982_23052_1 and P_canaliculata_contig43214_16460_1) or (P_canaliculata_contig43214_16460_1) or (P_canaliculata_contig90982_23052_1)

nitrate reduction V (assimilatory)
1. NADPH:nitrate oxidoreductase (NITRATE-REDUCTASE-NADPH-RXN)
   H+ + nitrate + NADPH → nitrite + H2O + NADP+  (cytosol)
   Genes: (P_canaliculata_contig52634_18124_1) or (P_canaliculata_contig7793_21483_1) or (P_canaliculata_contig80279_21759_1)
2. ammonium-hydroxide:NADP+ oxidoreductase (RXN0-6377)
   nitrite + 3 NAD(P)H + 5 H+ → ammonium + 3 NAD(P)+ + 2 H2O  (cytosol)
   Genes: (P_canaliculata_contig4789_17351_1) or (P_canaliculata_contig11679_2178_1) or (P_canaliculata_contig14309_5540_1) or (P_canaliculata_contig13366_4335_1 and P_canaliculata_contig88968_22753_1) or (P_canaliculata_contig27750_12784_1)

nitrite-dependent anaerobic methane oxidation
1. nitrite reductase (NO-forming) (NITRITE-REDUCTASE-CYTOCHROME-RXN)
   nitrite + a reduced c-type cytochrome + 2 H+ → nitric oxide + H2O + an oxidized c-type cytochrome  (cytosol)
   Genes: (P_canaliculata_contig6_19253_1) or (P_canaliculata_contig10463_632_1) or (P_canaliculata_contig34969_14689_1)

nitrifier denitrification
1. nitrite reductase (NO-forming) (NITRITE-REDUCTASE-CYTOCHROME-RXN)
   nitrite + a reduced c-type cytochrome + 2 H+ → nitric oxide + H2O + an oxidized c-type cytochrome  (cytosol)
   Genes: (P_canaliculata_contig6_19253_1) or (P_canaliculata_contig10463_632_1) or (P_canaliculata_contig34969_14689_1)

nitrate reduction VII (denitrification)
1. nitrite reductase (NO-forming) (NITRITE-REDUCTASE-CYTOCHROME-RXN)
   nitrite + a reduced c-type cytochrome + 2 H+ → nitric oxide + H2O + an oxidized c-type cytochrome  (cytosol)
   Genes: (P_canaliculata_contig6_19253_1) or (P_canaliculata_contig10463_632_1) or (P_canaliculata_contig34969_14689_1)

ammonia oxidation II (anaerobic)
1. nitrite reductase (NO-forming) (NITRITE-REDUCTASE-CYTOCHROME-RXN)
   nitrite + a reduced c-type cytochrome + 2 H+ → nitric oxide + H2O + an oxidized c-type cytochrome  (cytosol)
   Genes: (P_canaliculata_contig6_19253_1) or (P_canaliculata_contig10463_632_1) or (P_canaliculata_contig34969_14689_1)

hydroxymethylpyrimidine salvage
1. ATP:4-amino-5-hydroxymethyl-2-methylpyrimidine 5-phosphotransferase (OHMETPYRKIN-RXN)
   ATP + 4-amino-2-methyl-5-pyrimidinemethanol → H+ + ADP + 4-amino-2-methyl-5-(phosphooxymethyl)pyrimidine  (cytosol)
   Genes: (P_canaliculata_contig40315_15857_1) or (P_canaliculata_contig40315_15857_1 and P_canaliculata_contig155313_6906_1) or (P_canaliculata_contig40315_15857_1 and P_canaliculata_contig473_17264_1 and P_canaliculata_contig155313_6906_1)
2. ATP:4-amino-2-methyl-5-phosphomethylpyrimidine phosphotransferase (PYRIMSYN3-RXN)
   4-amino-2-methyl-5-(phosphooxymethyl)pyrimidine + ATP → 4-amino-2-methyl-5-(diphosphooxymethyl)pyrimidine + ADP  (cytosol)
   Genes: (P_canaliculata_contig40315_15857_1) or (P_canaliculata_contig40315_15857_1 and P_canaliculata_contig473_17264_1 and P_canaliculata_contig155313_6906_1) or (P_canaliculata_contig40315_15857_1 and P_canaliculata_contig155313_6906_1)